Galactose metabolism - Pseudoalteromonas luteoviolacea
KEGG pathway plz00052
Organism: Pseudoalteromonas luteoviolacea (Prokaryotes > Bacteria > other Gammaproteobacteria > Pseudoalteromonas)
Genes are placed on KEGG's reference pathway by orthology. The organism may not use every step.
Class: Metabolism > Carbohydrate metabolism

[Reactions]
  UDP-alpha-D-galactose <=> UDP-glucose. UDP-glucose <=> UDP-alpha-D-galactose (R00291, EC 5.1.3.2). Catalysed by UDP-glucose 4-epimerase: S4054249_19375, S4054249_18575.
  D-Tagatose 6-phosphate <=> D-Tagatose 1,6-bisphosphate. D-Tagatose 6-phosphate + ATP <=> D-Tagatose 1,6-bisphosphate + ADP (R03236, EC 2.7.1.11). Catalysed by 6-phosphofructokinase 1: S4054249_05780.
  D-Tagatose 6-phosphate <=> D-Tagatose 1,6-bisphosphate. CTP + D-Tagatose 6-phosphate <=> CDP + D-Tagatose 1,6-bisphosphate (R03237, EC 2.7.1.11). Catalysed by 6-phosphofructokinase 1: S4054249_05780.
  D-Tagatose 6-phosphate <=> D-Tagatose 1,6-bisphosphate. UTP + D-Tagatose 6-phosphate <=> UDP + D-Tagatose 1,6-bisphosphate (R03238, EC 2.7.1.11). Catalysed by 6-phosphofructokinase 1: S4054249_05780.
  D-Tagatose 6-phosphate <=> D-Tagatose 1,6-bisphosphate. ITP + D-Tagatose 6-phosphate <=> IDP + D-Tagatose 1,6-bisphosphate (R03239, EC 2.7.1.11). Catalysed by 6-phosphofructokinase 1: S4054249_05780.
  alpha-D-Glucose <=> alpha-D-Glucose 6-phosphate. ATP + alpha-D-Glucose <=> ADP + alpha-D-Glucose 6-phosphate (R01786, EC 2.7.1.2). Catalysed by glucokinase: S4054249_12295; glucokinase: S4054249_24005.
  Sucrose => D-Glucose + D-Fructose. Sucrose + H2O <=> D-Fructose + D-Glucose (R00801, EC 3.2.1.20). Catalysed by alpha-glucosidase: S4054249_19960, S4054249_07055.
  D-Glucose 1-phosphate <=> UDP-glucose. UTP + D-Glucose 1-phosphate <=> Diphosphate + UDP-glucose (R00289, EC 2.7.7.9). Catalysed by UTP--glucose-1-phosphate uridylyltransferase: S4054249_03325.
  D-Glucose 1-phosphate <=> alpha-D-Glucose 6-phosphate (R00959, EC 5.4.2.2). Catalysed by phosphoglucomutase: S4054249_11790.
